Purine salvage in Qipengyuania flava 21-3

Genome GCF_008932225.1 (Alphaproteobacteria); 2 of 5 orthologous groups present.

- XapA, Purine nucleoside phosphorylase (COG0005; EC 2.4.2.1): D0Y83_RS04575 (WP_151885112.1, 290 aa)
- Apt, Adenine/guanine phosphoribosyltransferases (COG0503; EC 2.4.2.7): D0Y83_RS02480 (WP_151884896.1, 176 aa)
Not found in this genome: DeoD (COG0813), HptA (COG0634), Hpt1 (COG2236)
